L-lysine biosynthesis via DAP pathway in Roseicyclus elongatus DSM 19469

Class: Amino-acid biosynthesis. Proteins placed by automatic annotation (unreviewed entries).

Sub-pathway: (S)-tetrahydrodipicolinate from L-aspartate
Step 1 of 4: aspartate kinase (EC 2.7.2.4). Genes: roselon_00106 (W8SJ91)
  L-aspartate + ATP = 4-phospho-L-aspartate + ADP [RHEA:23776]
Step 2 of 4: aspartate-semialdehyde dehydrogenase (EC 1.2.1.11). Genes: asd (roselon_01219, W8SM43)
  L-aspartate 4-semialdehyde + phosphate + NADP(+) = 4-phospho-L-aspartate + NADPH + H(+) [RHEA:24284]
Step 3 of 4: 4-hydroxy-tetrahydrodipicolinate synthase (EC 4.3.3.7). Genes: dapA (roselon_01248, W8RRC6)
  L-aspartate 4-semialdehyde + pyruvate = (2S,4S)-4-hydroxy-2,3,4,5-tetrahydrodipicolinate + H2O + H(+) [RHEA:34171]
Step 4 of 4: 4-hydroxy-tetrahydrodipicolinate reductase (EC 1.17.1.8). Genes: dapB (roselon_00814, W8RQ86)
  (S)-2,3,4,5-tetrahydrodipicolinate + NAD(+) + H2O = (2S,4S)-4-hydroxy-2,3,4,5-tetrahydrodipicolinate + NADH + H(+) [RHEA:35323]
  (S)-2,3,4,5-tetrahydrodipicolinate + NADP(+) + H2O = (2S,4S)-4-hydroxy-2,3,4,5-tetrahydrodipicolinate + NADPH + H(+) [RHEA:35331]

Sub-pathway: LL-2,6-diaminopimelate from (S)-tetrahydrodipicolinate (succinylase route)
Step 1 of 3: 2,3,4,5-tetrahydropyridine-2,6-dicarboxylate N-succinyltransferase (EC 2.3.1.117). Genes: dapD (roselon_00923, W8RQH4)
  (S)-2,3,4,5-tetrahydrodipicolinate + succinyl-CoA + H2O = (S)-2-succinylamino-6-oxoheptanedioate + CoA [RHEA:17325]
Step 3 of 3: succinyl-diaminopimelate desuccinylase (EC 3.5.1.18). Genes: dapE (roselon_00929, W8RQ82)
  N-succinyl-(2S,6S)-2,6-diaminopimelate + H2O = (2S,6S)-2,6-diaminopimelate + succinate [RHEA:22608]

Sub-pathway: DL-2,6-diaminopimelate from LL-2,6-diaminopimelate
Step 1 of 1: diaminopimelate epimerase (EC 5.1.1.7). Genes: dapF (roselon_00889, W8SL76)
  (2S,6S)-2,6-diaminopimelate = meso-2,6-diaminopimelate [RHEA:15393]

Sub-pathway: L-lysine from DL-2,6-diaminopimelate
Step 1 of 1: diaminopimelate decarboxylase (EC 4.1.1.20). Genes: lysA (roselon_01464, W8S112)
  meso-2,6-diaminopimelate + H(+) = L-lysine + CO2 [RHEA:15101]
